EMBL GEMs Oerskovia turbata NRRL B 8019: Glyoxylate and dicarboxylate metabolism
Organism: Oerskovia turbata NRRL B 8019
3 reactions and 3 genes.
The model file names no subsystems; reactions are grouped by the subsystem or pathway that their identifiers have in BiGG, VMH, KEGG or MetaCyc, so a group may be only a fragment of its pathway.

1. Glycolate oxidase, EC 1.1.3.15
   Glycolate + O2 -> Glyoxylate + Hydrogen peroxide  (cytosol)
   Genes: WP_030152989.1 or WP_084689649.1

2. Glyoxylate oxidase
   Glyoxylate + H2O + NAD+ -> 2 H+ + NADH + Oxalate  (cytosol)
   Genes: WP_030150239.1

3. Serine-glyoxilate aminotransferase, EC 2.6.1.45
   Glyoxylate + L-Serine <-> Glycine + Hydroxypyruvate  (cytosol)

Genes: WP_030150239.1, WP_030152989.1, WP_084689649.1